A KEGG organism pathway
Organism: Helicobacter acinonychis (Prokaryotes > Bacteria > Campylobacterota > Helicobacter)
Projected from a reference pathway through KEGG orthologs, so not all of it need apply to this organism.

Reactions
- Acetyl-CoA => Acetoacetyl-CoA. 2 Acetyl-CoA <=> CoA + Acetoacetyl-CoA (R00238, EC 2.3.1.9). Catalysed by acetyl-CoA C-acetyltransferase: atoB (Hac_0958).
- Glycolate + Oxygen <=> Glyoxylate + Hydrogen peroxide (R00475, EC 1.1.3.15). Catalysed by glycolate dehydrogenase FAD-linked subunit: glcD (Hac_0898).
- Hydrogen peroxide => Oxygen. 2 Hydrogen peroxide <=> Oxygen + 2 H2O (R00009, EC 1.11.1.6). Catalysed by catalase: katA (Hac_1240), Hac_0704.
- Glycine => L-Serine. 5,10-Methylenetetrahydrofolate + Glycine + H2O <=> Tetrahydrofolate + L-Serine (R00945, EC 2.1.2.1). Catalysed by glycine hydroxymethyltransferase: glyA (Hac_0369).
- Acetyl-CoA + Oxaloacetate <=> Citrate. Citrate + CoA <=> Acetyl-CoA + H2O + Oxaloacetate (R00351, EC 2.3.3.1). Catalysed by citrate synthase: gltA (Hac_0040).
- Citrate <=> cis-Aconitate. Citrate <=> cis-Aconitate + H2O (R01325, EC 4.2.1.3). Catalysed by aconitate hydratase 2 / 2-methylisocitrate dehydratase: acnB (Hac_0644).
- cis-Aconitate <=> Isocitrate. Isocitrate <=> cis-Aconitate + H2O (R01900, EC 4.2.1.3). Catalysed by aconitate hydratase 2 / 2-methylisocitrate dehydratase: acnB.
- Glycolate => Glyoxylate. Glycolate + Acceptor <=> Glyoxylate + Reduced acceptor (R00476, EC 1.1.99.14). Catalysed by glycolate dehydrogenase FAD-linked subunit: glcD.
- L-Glutamate => L-Glutamine. ATP + L-Glutamate + Ammonia <=> ADP + Orthophosphate + L-Glutamine (R00253, EC 6.3.1.2). Catalysed by glutamine synthetase: glnA (Hac_0878).
- Acetate => Acetyl-CoA. ATP + Acetate + CoA <=> AMP + Diphosphate + Acetyl-CoA (R00235, EC 6.2.1.1). Catalysed by acetyl-CoA synthetase: acoE (Hac_1156).
- 4-Hydroxy-2-oxoglutarate <=> Pyruvate + Glyoxylate (R00470, EC 4.1.3.42). Catalysed by 2-dehydro-3-deoxyphosphogluconate aldolase / (4S)-4-hydroxy-2-oxoglutarate aldolase: eda (Hac_0443).
- N-Formylderivatives => Formate. Formamide + H2O <=> Formate + Ammonia (R00524, EC 3.5.1.49). Catalysed by formamidase: aimE (Hac_1079).
- N-Formylderivatives => Formate. 10-Formyltetrahydrofolate + H2O <=> Formate + Tetrahydrofolate (R00944, EC 3.5.1.10). Catalysed by formyltetrahydrofolate deformylase: purU (Hac_1657).

Name of this pathway: Glyoxylate and dicarboxylate metabolism - Helicobacter acinonychis
KEGG pathway hac00630
Class: Metabolism > Carbohydrate metabolism
